A KEGG organism pathway
Organism: Affinundibacterium cyanobacteriorum (Prokaryotes > Bacteria > Betaproteobacteria > Affinundibacterium)
Genes are placed on KEGG's reference pathway by orthology. The organism may not use every step.
Only part of this genome's gene assignments is listed here.

Reactions
  L-Aspartate => 4-Phospho-L-aspartate. ATP + L-Aspartate <=> ADP + 4-Phospho-L-aspartate (R00480, EC 2.7.2.4). Catalysed by aspartate kinase: RF679_00685, RF679_08260.
  Sulfate => Adenylyl sulfate. ATP + Sulfate <=> Diphosphate + Adenylyl sulfate (R00529, EC 2.7.7.4). Catalysed by sulfate adenylyltransferase subunit 2: cysD (RF679_05610).
  Pyruvate + L-Aspartate 4-semialdehyde => (2S,4S)-4-Hydroxy-2,3,4,5-tetrahydrodipicolinate. L-Aspartate 4-semialdehyde + Pyruvate <=> (2S,4S)-4-Hydroxy-2,3,4,5-tetrahydrodipicolinate + H2O (R10147, EC 4.3.3.7). Catalysed by 4-hydroxy-tetrahydrodipicolinate synthase: dapA (RF679_10110).
  (2S,4S)-4-Hydroxy-2,3,4,5-tetrahydrodipicolinate => 2,3,4,5-Tetrahydrodipicolinate. 2,3,4,5-Tetrahydrodipicolinate + NAD+ + H2O <=> (2S,4S)-4-Hydroxy-2,3,4,5-tetrahydrodipicolinate + NADH + H+ (R04198, EC 1.17.1.8). Catalysed by 4-hydroxy-tetrahydrodipicolinate reductase: dapB (RF679_12300).
  (2S,4S)-4-Hydroxy-2,3,4,5-tetrahydrodipicolinate => 2,3,4,5-Tetrahydrodipicolinate. 2,3,4,5-Tetrahydrodipicolinate + NADP+ + H2O <=> (2S,4S)-4-Hydroxy-2,3,4,5-tetrahydrodipicolinate + NADPH + H+ (R04199, EC 1.17.1.8). Catalysed by 4-hydroxy-tetrahydrodipicolinate reductase: dapB.

Other genes on the map
  asd (RF679_10730): aspartate-semialdehyde dehydrogenase [K00133; EC 1.2.1.11]

This pathway is Monobactam biosynthesis - Affinundibacterium cyanobacteriorum.
KEGG pathway ucy00261
Class: Metabolism > Biosynthesis of other secondary metabolites

Monobactams are beta-lactam antibiotics containing a monocyclic beta-lactam nucleus, which is structurally different from penicillin and cephalosporin core structures with another fused ring. This diagram shows biosynthesis of nocardicin A, a naturally occurring monobactam, via the pentapeptide formed by condensation of L-4-hydroxyphenylglycine (L-pHPG), L-arginine and L-serine. Other naturally occurring monobactams are also shown but the biosynthetic pathway is not yet fully characterized. Sulfazecin and other 3-aminomonobactamic acid derivatives are derived from serine or threonine, and tabtoxinine-beta-lactam is a phytotoxin. Aztreonam, a synthetic monobactam originally isolated as SQ 26,180 from Chromobacterium violaceum, is the first clinically used monobactam.
